Siroheme biosynthesis in Neisseria chenwenguii

Class: Porphyrin-containing compound metabolism. Proteins placed by automatic annotation (unreviewed entries).

Sub-pathway: precorrin-2 from uroporphyrinogen III
Step 1 of 1: uroporphyrinogen-III C-methyltransferase (EC 2.1.1.107); sirohydrochlorin ferrochelatase (EC 4.99.1.4); precorrin-2 dehydrogenase (EC 1.3.1.76). Genes: cobA (BG910_00145, A0A220RZG0)
  uroporphyrinogen III + 2 S-adenosyl-L-methionine = precorrin-2 + 2 S-adenosyl-L-homocysteine + H(+) [RHEA:32459]
  siroheme + 2 H(+) = sirohydrochlorin + Fe(2+) [RHEA:24360]
  precorrin-2 + NAD(+) = sirohydrochlorin + NADH + 2 H(+) [RHEA:15613]
